One subsystem of 16bestgem Fistulifera solaris, a genome-scale metabolic model of Fistulifera solaris: 5 reactions and 61 genes.

reaction | equation | compartment | EC | gene rule | PMID
enolase | 2-phospho-D-glycerate ⇌ phosphoenolpyruvate + H2O | cytosol | - | (FisN_1Hu001 and FisN_14Lu182) or (FisN_17Hh295 and FisN_17Lh295) or (FisN_17Hh295 and FisN_1Hu001 and FisN_17Lh295 and FisN_14Lu182) or (FisN_31Lh007 and FisN_31Hh007) | -
pyruvate kinase | H+ + phosphoenolpyruvate + ADP → pyruvate + ATP | cytosol | - | (FisN_8Hh397 and FisN_14Hh001 and FisN_14Lh001 and FisN_8Lh397) or (FisN_14Hh069 and FisN_14Lh069) or (FisN_17Hh080 and FisN_17Lh080) or (FisN_8Hh397 and FisN_8Lh397) or (FisN_14Lh001 and FisN_14Hh001) or (FisN_23Hh206 and FisN_1Lh190 and FisN_23Lh206 and FisN_1Hh190) or (FisN_13Hh050 and FisN_13Lh050) | -
pyruvate dehydrogenase E1 component beta subunit | pyruvate + NAD+ + CoA → CO2 + NADH + acetyl-CoA | cytosol | - | (FisN_13Lh297 and FisN_13Hh297) or (FisN_3Lh038 and FisN_3Hh038) or (FisN_12Lh029 and FisN_12Hh029) or (FisN_38Lh010 and FisN_38Hh010) or (FisN_20Lh183 and FisN_20Hh183) | -
probable phosphoglycerate mutase | 2-phospho-D-glycerate ⇌ 3-phospho-D-glycerate | cytosol | - | (FisN_5Lh469 and FisN_5Hh469) or (FisN_17Lh279 and FisN_17Hh279) or (FisN_29Hh065 and FisN_29Lh065) or (FisN_23Hh059 and FisN_23Lh059) or (FisN_2Lh533 and FisN_2Hh533) or (FisN_6Lh410 and FisN_6Hh410) or (FisN_1Lh314 and FisN_1Hh314) or (FisN_24Hh106 and FisN_24Lh106) or (FisN_27Lh126 and FisN_27Hh126) | -
phosphoglycerate kinase | 3-phospho-D-glycerate + ATP ⇌ 3-phospho-D-glyceroyl phosphate + ADP | cytosol | - | (FisN_15Lh283 and FisN_15Hh283) or (FisN_1Lh688 and FisN_1Hh688) or (FisN_16Lh011 and FisN_16Hh011) or (FisN_1Hh175 and FisN_1Lh175) or (FisN_7Lh394 and FisN_7Hh394) or (FisN_9Lu251) or (FisN_12Hh038 and FisN_12Lh038) | -

Subsystem: 1-butanol autotrophic biosynthesis (engineered)